Pathway: familial hypercholanemia pathway
Species: Chlorocebus sabaeus
Database: Rat Genome Database Pathway Ontology annotations
Description: A condition characterized by elevated serum bile acid concentration that can be due to defects in any of several genes.
Identifier: PW:0002302
Synonyms: familial hypercholanemia disease pathway
Parent terms: is a inborn error of steroid metabolism pathway
Evidence codes: ISO sequence orthology

Genes annotated directly: ISO from SMPDB (17):
BAAT, CYP8B1, CYP46A1, SCP2, AKR1C4, SLC27A5, HSD3B7, CH25H, AMACR, CYP27A1, HSD17B4, CYP7B1, CYP39A1, AKR1D1, ACOX2, CYP7A1, LIPA
